Lactobacillus delbrueckii subsp. lactis DSM 20072

Carbohydrate-active enzymes of this genome, by CAZy family (locus or protein name [GenBank protein]).
Taxonomy ID: 888027
Lineage: cellular organisms; Bacteria; Bacillati; Bacillota; Bacilli; Lactobacillales; Lactobacillaceae; Lactobacillus; Lactobacillus delbrueckii; Lactobacillus delbrueckii subsp. lactis
Glycoside Hydrolases (GH) in 23 proteins; GlycosylTransferases (GT) in 28 proteins; Carbohydrate Esterases (CE) in 1 proteins; Carbohydrate-Binding Modules (CBM) in 4 proteins

GH1 (4): LDL72_00225 (fragment) [ASW12678.1]; LDL72_02635 (LacG) [ASW11352.1]; LDL72_03070 [ASW11421.1]; LDL72_07435 [ASW12132.1]
GH2 (1): LDL72_07255 [ASW12105.1]
GH3 (1): LDL72_09310 [ASW12439.1]
GH4 (1): LDL72_02180 [ASW11289.1]
GH8 (1): LDL72_01195 [ASW11153.1]
GH13 (5): LDL72_01440 (TreC) [ASW11189.1]; LDL72_02430 [ASW11325.1]; LDL72_01080 [ASW11132.1]; LDL72_00280 (GtfA) [ASW11009.1]; LDL72_01070 [ASW11130.1]
GH25 (2): LDL72_00150 [ASW10991.1]; LDL72_04245 [ASW11623.1]
GH31+CBM32 (1): LDL72_09825 [ASW12523.1]
GH32 (1): LDL72_02520 [ASW11338.1]
GH65 (1): LDL72_09855 [ASW12529.1]
GH68 (1): LDL72_01520 [ASW11203.1]
GH70 (1): LDL72_08890 [ASW12374.1]
GH73 (2): LDL72_03825 [ASW11551.1]; LDL72_09685 [ASW12497.1]
GT2 (9): LDL72_01010 [ASW12691.1]; LDL72_01300 (fragment) [ASW11171.1]; LDL72_01560 [ASW11210.1]; LDL72_05545 [ASW11855.1]; LDL72_01190 [ASW11152.1]; LDL72_01265 [ASW11165.1]; LDL72_01295 (fragment) [ASW11170.1]; LDL72_00305 [ASW11011.1]; LDL72_09390 [ASW12453.1]
GT4 (6): LDL72_03780 [ASW11544.1]; LDL72_02125 [ASW11279.1]; LDL72_01305 (fragment) [ASW11172.1]; LDL72_01285 [ASW11168.1]; LDL72_02120 [ASW11278.1]; LDL72_01320 (fragment) [ASW11174.1]
GT8 (2): LDL72_02805 [ASW11384.1]; LDL72_00765 [ASW11083.1]
GT26 (1): LDL72_03775 [ASW11543.1]
GT28 (1): LDL72_05200 (MurG) [ASW11798.1]
GT32 (1): LDL72_03785 [ASW11545.1]
GT51 (2): LDL72_06590 [ASW12006.1]; LDL72_08865 [ASW12369.1]
GT111 (1): LDL72_01550 [ASW11208.1]
GT113 (1): LDL72_01585 (fragment) [ASW11213.1]
GT119 (2): LDL72_05315 [ASW11820.1]; LDL72_05065 [ASW11771.1]
GT122 (1): LDL72_01290 [ASW11169.1]
GT127 (1): LDL72_01605 [ASW11217.1]
CE9 (1): LDL72_09820 (NagA) [ASW12522.1]
CBM34+GH13 (1): LDL72_09860 [ASW12530.1]
CBM50 (1): LDL72_05725 [ASW11886.1]
CBM50+CBM50 (1): LDL72_00925 [ASW11109.1]